IgSF CAM signaling - Sarcophilus harrisii (Tasmanian devil)
KEGG pathway shr04517
Organism: Sarcophilus harrisii (Tasmanian devil) (Eukaryotes > Animals > Mammals > other Metatheria)
The steps and any description are KEGG's general ones. This genome's genes are matched to them by orthology.

Interactions and regulation (reference wiring, genes placed by orthology):
* NRCAM binds NRCAM.
* NRCAM activates the complex of NRP2 + PLXNA4 group (PLXNA4, PLXNA2, PLXNA3, PLXNA1), ANK2/ANK3, EZR and KCNQ2/KCNQ3.
* ANK2/ANK3 binds SPTBN5 group (SPTBN5, SPTBN1, SPTBN4, SPTAN1, SPTBN2).
* EZR binds ACTB group (ACTB, ACTG1, 100916712 [ACTB_G1], 100923807 [ACTB_G1]).
* F11R binds F11R.
* F11R activates AFDN, RAPGEF6/RAPGEF2, the complex of PARD3 + PARD6A group (PARD6A, PARD6B, PARD6G, 116423715 [PARD6]) + PRKCI and TJP1/TJP2.
* RAPGEF6/RAPGEF2 activates RAP1A/RAP1B.
* AFDN activates RAP1A/RAP1B.
* NFASC binds NRCAM.
* CNTN1/CNTN2 binds NRCAM.
* GLDN binds NRCAM.
* NTN1 binds DCC.
* DCC activates PTK2, NCK1, PAK1 and PLCG1/PLCG2.
* PTK2 activates FYN/SRC.
* FYN/SRC activates RHOA.
* PLCG1/PLCG2 activates D-myo-Inositol 1,4,5-trisphosphate.
* PAK1 activates CDC42 and RAC1.
* NCK1 activates CDC42 and RAC1.
* NTN1 binds the complex of UNC5A group (UNC5A, UNC5C, UNC5B, UNC5D) + DCC.
* The complex of UNC5A group + DCC activates PTPN11/100915682 [PTPN11].
* SRC activates the complex of UNC5A group + DCC by phosphorylation.
* PTK2 activates the complex of UNC5A group + DCC by phosphorylation.
* ITGA5/ITGB3 binds F11R.
* ITGAL/ITGB2 binds F11R.
* JAM2/JAM3 binds JAM2.
* JAM2 activates the complex of PARD3 + PARD6A group + PRKCI and TJP1/TJP2.
* ITGA4/ITGB1 binds JAM2.
* JAM2/JAM3 binds JAM3.
* JAM3 activates the complex of PARD3 + PARD6A group + PRKCI and TJP1/TJP2.
* CXADR binds JAM3.
* ITGAM/ITGB2 binds JAM3.
* L1CAM binds L1CAM.
* L1CAM activates KDR, FGFR1, the complex of NRP1 + PLXNA4 group, ANK2/ANK3, EZR and MAP2.
* MAP2 binds TUBA1C group (TUBA1C, TUBA8, TUBB, TUBB4B, TUBB4A, TUBB1, TUBB6, TUBB3, 100914278 [TUBA], 100920490 [TUBA], 100920562 [TUBA], 100923223 [TUBA], 100932522 [TUBA], 100932786 [TUBA], 105750812 [TUBA], 116420883 [TUBA], 100913653 [TUBB], 100934059 [TUBB]).
* CNTN1/CNTN2 binds L1CAM.
* GLDN binds NFASC.
* NFASC activates ANK2/ANK3, EZR and SCN8A.
* SLIT1/SLIT2 binds ROBO1/ROBO2.
* ROBO1/ROBO2 activates SRGAP2/SRGAP3/SRGAP1 and ABL1.
* ROBO1/ROBO2 inhibits AKT3/AKT1/AKT2.
* ABL1 inhibits CTNNB1 by phosphorylation.
* CTNNB1 binds CDH2.
* SRGAP2/SRGAP3/SRGAP1 inhibits CDC42 and RHOA.
* AKT3/AKT1/AKT2 inhibits GSK3B by phosphorylation.
* GSK3B inhibits CTNNB1 by phosphorylation.
* ROBO3 activates ROBO1/ROBO2.
* ITGAX/ITGB2 binds JAM3.
* ITGA5/ITGB3 binds JAM3.
* JAML/JAM3 binds CXADR.
* CXADR activates TJP1, MPDZ, MAGI1 and RAPGEF6.
* MAGI1 activates RAP1A/RAP1B.
* RAPGEF6 activates RAP1A/RAP1B.
* CXADR binds CXADR.
* NRCAM binds NFASC.
* The complex of CNTNAP1 + CNTN1 binds NFASC.
* SLIT2 binds ROBO2.
* ROBO2 inhibits NCK1.
* ROBO2 activates SRGAP2/SRGAP3/SRGAP1.
* SRGAP2/SRGAP3/SRGAP1 inhibits the complex of MYH10/MYH11/MYH9 + MYL9 group (MYL9, MYL6B, MYL6, 100919651 [MYL12], 100920097 [MYL12]).
* NCK1 activates the complex of WASL + PAK4 group (PAK4, PAK6, PAK1, PAK5, 100926699 [PAK3]).
* The complex of WASL + PAK4 group activates ACTB group.
* NPHS1 activates NCK1.
* ESAM binds ESAM.
* ESAM activates MAGI1.
* CLMP binds CLMP.
* CLMP activates TJP1.
* JAML binds JAML.
* CXADR binds JAML.
* CNTN1 binds CNTN1.
* CNTN1 activates EPB41L1/EPB41L3/EPB41L2 and FYN.
* EPB41L1/EPB41L3/EPB41L2 binds SPTAN1/SPTBN2.
* NFASC binds CNTN1.
* L1CAM binds CNTN1.
* NRCAM binds CNTN1.
* PTPRZ1 binds CNTN1.
* CNTN2 binds CNTN2.
* CNTN2 activates EPB41L1/EPB41L3/EPB41L2, KCNA1 group (KCNA1, KCNA2, KCNA4, KCNA6) and LYN.
* CNTNAP1 activates CNTN1.
* SLIT2 binds the complex of ROBO1 + ROBO4.
* The complex of ROBO1 + ROBO4 activates UNC5A group, CDC42, PXN and GIT1.
* UNC5A group inhibits KDR.
* GIT1 inhibits ARF6.
* ARF6 activates RAC1.
* PXN inhibits ARF6.
* CDC42 activates BAIAP2.
* BAIAP2 indirectly activates ACTB group.
* SLIT3 binds the complex of ROBO1 + ROBO4.
* ITGA4/ITGB1 binds JAML.
* PTPRD/PTPRS binds PTPRD/PTPRS.
* PTPRD/PTPRS activates PPFIA1 group (PPFIA1, PPFIA3, PPFIA4, PPFIA2), the complex of CASKIN2/CASKIN1 + CASK and TRIO.
* PPFIA1 group activates ERC1, RIMS1, GIT1 and GRIP1/GRIP2.
* TRIO activates RHOA and RAC1.
* LRFN5 binds PTPRD/PTPRS.
* NCAM1/NCAM2 binds CNTN2.
* L1CAM binds CNTN2.
* NRCAM binds CNTN2.
* APP binds CNTN2.
* PTPRZ1 binds CNTN2.
* CNTNAP2 activates CNTN2.
* NPHS1 binds NPHS1 and KIRREL3/KIRREL1/100929220 [KIRREL].
* KIRREL3/KIRREL1/100929220 [KIRREL] activates CD2AP, TJP1, NCK1/NCK2, the complex of PARD3 + PARD6A group + PRKCI and CASK.
* NCK1/NCK2 indirectly activates WASL.
* WASL indirectly activates ARPC5L group (ARPC5L, ARPC5, ARPC4, ARPC3, ARPC1A, ARPC1B, ACTR3B, ACTR3, ACTR2, ARPC2).
* ARPC5L group activates ACTB group.
* TJP1 indirectly activates MAGI1/MAGI2.
* MAGI1/MAGI2 activates ACTB group.
* CD2AP indirectly activates NPHS2.
* NPHS2 activates TRPC6 and ACTB group.
* NPHS1 activates CD2AP, TJP1, NCK1/NCK2 and the complex of PARD3 + PARD6A group + PRKCI.
* KIRREL3/KIRREL1/100929220 [KIRREL] binds NPHS1 and KIRREL3/KIRREL1/100929220 [KIRREL].
* NTRK3 binds PTPRS.
* PTPRS activates CTNNB1 by dephosphorylation.
* CTNNB1 binds CDH1.
* LRRTM4 binds PTPRS.
* SLITRK1 group (SLITRK1, SLITRK4, SLITRK5, SLITRK6, SLITRK2) binds PTPRS.
* IL1RAPL1/IL1RAPL2 binds PTPRD.
* PTPRD activates MTSS2/MTSS1.
* IL1RAP binds PTPRD.
* NLGN2 group (NLGN2, NLGN4X, NLGN1, NLGN3) binds PTPRD.
* MPZ binds MPZ.
* MPZ activates 100921305 [PMP2], PMP22 and MBP.
* FGA/FGB/FGG binds ICAM1.
* ICAM1 indirectly activates PRKCA/PRKCB/PRKCG via Calcium cation.
* ICAM1 indirectly activates RHOA/RAC1.
* ICAM1 activates MSN/RDX/EZR and ACTN4/ACTN1.
* RHOA/RAC1 indirectly activates PTK2, BCAR1, PXN and MYLK4/MYLK3.
* RHOA/RAC1 activates MSN/RDX/EZR and ACTN4/ACTN1.
* ACTN4/ACTN1 binds ACTB group.
* MSN/RDX/EZR binds ACTB group.
* PRKCA/PRKCB/PRKCG indirectly activates MAPK14 group (MAPK14, MAPK13, MAPK12, MAPK11), MAPK9/MAPK10/MAPK8 and MAPK1/MAPK3.
* ITGAM/ITGB2 binds ICAM1 and ICAM2.
* ICAM2 activates MSN/RDX/EZR and ACTN4/ACTN1.
* ITGAL/ITGB2 binds ICAM1 and ICAM2.
* SLITRK1/SLITRK3/SLITRK2 binds PTPRD.
* NECTIN3/NECTIN1/NECTIN4 binds NECTIN1.
* NECTIN1 activates AFDN.
* AFDN activates LMO7, SSX2IP/105750865 [SSX2IP], ACTN4/ACTN1, SORBS1, VCL and CDC42.
* SSX2IP/105750865 [SSX2IP] activates ACTB group.
* LMO7 activates ACTB group.
* ACTN4/ACTN1 activates ACTB group.
* CDC42 indirectly activates IQGAP1.
* RAP1A/RAP1B indirectly activates IQGAP1.
* SORBS1 activates ACTB group.
* VCL activates ACTB group.
* CD96 binds NECTIN1.
* NECTIN3/NECTIN2/100917500 [NECTIN2] binds NECTIN2/100917500 [NECTIN2].
* NECTIN2/100917500 [NECTIN2] activates AFDN.
* GD1b/D-Galactosyl-N-acetyl-D-galactosaminyl-(N-acetylneuraminyl)-D-galactosyl-D-glucosylceramide/N-Acetylneuraminyl-D-galactosyl-N-acetyl-D-galactosaminyl-(N-acetylneuraminyl)-D-galactosyl-D-glucosylceramide binds MAG.
* MAG activates TUBA1C group and DYNLL2/DYNLL1/100926477 [DYNLL].
* CD209 binds ICAM2.
* CD226 binds NECTIN2/100917500 [NECTIN2].
* NECTIN3 group (NECTIN3, NECTIN1, NECTIN2, NECTIN4, 100917500 [NECTIN2]) binds NECTIN3.
* NECTIN3 activates AFDN.
* NECTIN1/NECTIN4 binds NECTIN4.
* NECTIN4 activates AFDN.
* CADM4 group (CADM4, CADM1, CADM2, CADM3, NECTIN1) binds CADM3.
* CADM3 activates CASK, MPP3/PALS2 and EPB41L1/EPB41L3/EPB41L2.
* MPP3/PALS2 indirectly activates ACTB group.
* CASK indirectly activates ACTB group.
* EPB41L1/EPB41L3/EPB41L2 indirectly activates ACTB group.
* CADM1 group (CADM1, CADM2, NECTIN3, CADM3) binds CADM1.
* CADM1 activates CASK, MPP3/PALS2 and EPB41L1/EPB41L3/EPB41L2.
* 100917332 [CD84]/100917591 [CD84] binds 100917332 [CD84]/100917591 [CD84].
* 100917332 [CD84]/100917591 [CD84] activates SH2D1A, SH2D1B, PTPN6/PTPN11/100915682 [PTPN11], INPP5D and CSK.
* SH2D1A activates FYN/LCK.
* FYN/LCK activates PRKCQ and INPP5D by phosphorylation.
* INPP5D indirectly activates DOK1/DOK2.
* DOK1/DOK2 indirectly activates RASA1.
* SH2D1B activates FYN.
* FYN activates PLCG1/PLCG2 by phosphorylation.
* PLCG1/PLCG2 indirectly activates Calcium cation.
* PLCG1/PLCG2 indirectly activates MAPK1/MAPK3.
* 100934615 [SLAMF7]/105750353 [SLAMF7] binds 100934615 [SLAMF7]/105750353 [SLAMF7].
* 100934615 [SLAMF7]/105750353 [SLAMF7] activates SH2D1A, SH2D1B, PTPN6/PTPN11/100915682 [PTPN11], INPP5D and CSK.
* CD244 activates SH2D1A, SH2D1B, PTPN6/PTPN11/100915682 [PTPN11], INPP5D and CSK.
* CRTAM binds CADM1.
* NECTIN2/100917500 [NECTIN2] binds CD226.
* CD226 activates the complex of ITGAL/ITGB2 + FYN and GRB2.
* GRB2 activates LCP2.
* GRB2 indirectly activates PIK3R1 group (PIK3R1, PIK3R2, PIK3R3, PIK3CB, PIK3CA, PIK3CD).
* PIK3R1 group indirectly activates AKT3/AKT1/AKT2.
* AKT3/AKT1/AKT2 inhibits FOXO1 by phosphorylation.
* LCP2 indirectly activates VAV3/VAV2/VAV1.
* VAV3/VAV2/VAV1 indirectly activates PLCG1/PLCG2.
* GRB2 activates INPP5D.
* INPP5D indirectly inhibits MAP2K1/MAP2K2, PIK3R1 group and TRAF6.
* CD80 binds CD28.
* CD28 activates PIK3R1 group and GRB2.
* PIK3R1 group indirectly activates PDPK1.
* PDPK1 indirectly activates AKT3/AKT1/AKT2.
* CD86 binds CD28.
* NECTIN1 binds CD96.
* CD96 activates GRB2.

Genes:
* MYLK4 (100918090): myosin light chain kinase family member 4 isoform X1 [K00907; EC 2.7.11.18]
* MYLK3 (100925131): myosin light chain kinase 3 isoform X1 [K00907; EC 2.7.11.18]
* PIK3CB (100929811): phosphatidylinositol 4,5-bisphosphate 3-kinase catalytic subunit beta isoform [K00922; EC 2.7.1.153]
* PIK3CA (100932099): phosphatidylinositol 4,5-bisphosphate 3-kinase catalytic subunit alpha isoform [K00922; EC 2.7.1.153]
* PIK3CD (105749979): phosphatidylinositol 4,5-bisphosphate 3-kinase catalytic subunit delta isoform [K00922; EC 2.7.1.153]
* PLCG1 (100923119): 1-phosphatidylinositol 4,5-bisphosphate phosphodiesterase gamma-1 isoform X1 [K01116; EC 3.1.4.11]
* CTNNB1 (100930636): catenin beta-1 isoform X1 [K02105]
* PIK3R1 (100924976): phosphatidylinositol 3-kinase regulatory subunit alpha isoform X2 [K02649]
* PIK3R2 (100926892): phosphatidylinositol 3-kinase regulatory subunit beta [K02649]
* PIK3R3 (100935230): phosphatidylinositol 3-kinase regulatory subunit gamma isoform X1 [K02649]
* PRKCA (100913337): protein kinase C alpha type [K02677; EC 2.7.11.13]
* GSK3B (100920192): glycogen synthase kinase-3 beta isoform X1 [K03083; EC 2.7.11.26]
* INPP5D (100916136): phosphatidylinositol 3,4,5-trisphosphate 5-phosphatase 1 isoform X1 [K03084; EC 3.1.3.86]
* TRAF6 (100922331): TNF receptor-associated factor 6 [K03175; EC 2.3.2.27]
* FGA (100929947): fibrinogen alpha chain [K03903]
* FGB (100930207): fibrinogen beta chain [K03904]
* FGG (100929683): fibrinogen gamma chain isoform X1 [K03905]
* PARD3 (100914747): partitioning defective 3 homolog isoform X1 [K04237]
* RASA1 (100933624): ras GTPase-activating protein 1 isoform X1 [K04352]
* RAP1A (100935403): ras-related protein Rap-1A isoform X2 [K04353]
* FGFR1 (100914347): fibroblast growth factor receptor 1 isoform X1 [K04362; EC 2.7.10.1]
* GRB2 (100928380): growth factor receptor-bound protein 2 [K04364]
* MAP2K1 (100921899): dual specificity mitogen-activated protein kinase kinase 1 isoform X1 [K04368; EC 2.7.12.2]
* MAP2K2 (100917396): dual specificity mitogen-activated protein kinase kinase 2 isoform X1 [K04369; EC 2.7.12.2]
* MAPK1 (100913231): mitogen-activated protein kinase 1 isoform X1 [K04371; EC 2.7.11.24]
* MAPK3 (100934330): mitogen-activated protein kinase 3 [K04371; EC 2.7.11.24]
* RAC1 (100919657): ras-related C3 botulinum toxin substrate 1 isoform X1 [K04392]
* CDC42 (100918370): cell division control protein 42 homolog isoform X1 [K04393]
* PAK1 (100928883): serine/threonine-protein kinase PAK 1 [K04409; EC 2.7.11.1]
* MAPK9 (100924267): mitogen-activated protein kinase 9 isoform X1 [K04440; EC 2.7.11.24]
* MAPK10 (100928480): mitogen-activated protein kinase 10 isoform X1 [K04440; EC 2.7.11.24]
* MAPK8 (100930815): mitogen-activated protein kinase 8 isoform X1 [K04440; EC 2.7.11.24]
* MAPK14 (100925013): mitogen-activated protein kinase 14 isoform X2 [K04441; EC 2.7.11.24]
* MAPK13 (100925447): mitogen-activated protein kinase 13 [K04441; EC 2.7.11.24]
* MAPK12 (100928729): mitogen-activated protein kinase 12 isoform X1 [K04441; EC 2.7.11.24]
* MAPK11 (100928990): LOW QUALITY PROTEIN: mitogen-activated protein kinase 11 [K04441; EC 2.7.11.24]
* AKT3 (100913262): RAC-gamma serine/threonine-protein kinase [K04456; EC 2.7.11.1]
* AKT1 (100917987): RAC-alpha serine/threonine-protein kinase [K04456; EC 2.7.11.1]
* AKT2 (100925440): RAC-beta serine/threonine-protein kinase [K04456; EC 2.7.11.1]
* RHOA (100921931): transforming protein RhoA [K04513]
* APP (100932185): amyloid-beta precursor protein isoform X1 [K04520]
* IL1RAP (100933140): interleukin-1 receptor accessory protein isoform X1 [K04723]
* SCN8A (100930723): sodium channel protein type 8 subunit alpha isoform X1 [K04840]
* KCNA1 (100931864): potassium voltage-gated channel subfamily A member 1 [K04874]
* KCNA2 (100933414): potassium voltage-gated channel subfamily A member 2 [K04875]
* KCNA4 (100935331): potassium voltage-gated channel subfamily A member 4 [K04877]
* KCNA6 (100931599): potassium voltage-gated channel subfamily A member 6 [K04879]
* KCNQ2 (100918078): potassium voltage-gated channel subfamily KQT member 2 isoform X1 [K04927]
* KCNQ3 (100926020): potassium voltage-gated channel subfamily KQT member 3 [K04928]
* TRPC6 (100934690): short transient receptor potential channel 6 isoform X1 [K04969]
* KDR (100929091): vascular endothelial growth factor receptor 2 [K05098; EC 2.7.10.1]
* NTRK3 (100926082): NT-3 growth factor receptor isoform X2 [K05101; EC 2.7.10.1]
* IL1RAPL1 (100923060): interleukin-1 receptor accessory protein-like 1 [K05170]
* IL1RAPL2 (100929692): X-linked interleukin-1 receptor accessory protein-like 2 [K05170]
* CD80 (105749825): T-lymphocyte activation antigen CD80 [K05412]
* CD86 (100926378): T-lymphocyte activation antigen CD86 [K05413]
* BAIAP2 (100929838): brain-specific angiogenesis inhibitor 1-associated protein 2 isoform X1 [K05627]
* MAGI2 (100917006): membrane-associated guanylate kinase, WW and PDZ domain-containing protein 2 isoform X6 [K05629]
* MAGI1 (100928183): membrane-associated guanylate kinase, WW and PDZ domain-containing protein 1 [K05631]
* CDH1 (100920258): cadherin-1 [K05689]
* 100916712: LOW QUALITY PROTEIN: actin, cytoplasmic 2 [K05692]
* ACTB (100919051): actin, cytoplasmic 1 [K05692]
* 100923807: actin, cytoplasmic type 5 [K05692]
* ACTG1 (100928302): actin, cytoplasmic 2 [K05692]
* PTPN6 (100916661): tyrosine-protein phosphatase non-receptor type 6 isoform X2 [K05697; EC 3.1.3.48]
* ACTN4 (100917501): alpha-actinin-4 isoform X1 [K05699]
* ACTN1 (100924961): alpha-actinin-1 isoform X1 [K05699]
* VCL (100918576): vinculin isoform X1 [K05700]
* TJP1 (100924427): tight junction protein ZO-1 isoform X1 [K05701]
* AFDN (100934446): afadin isoform X1 [K05702]
* FYN (100923088): tyrosine-protein kinase Fyn isoform X1 [K05703; EC 2.7.10.2]
* SRC (100926529): proto-oncogene tyrosine-protein kinase Src isoform X3 [K05704; EC 2.7.10.2]
* ITGAL (100932849): integrin alpha-L isoform X1 [K05718]
* ITGB1 (100913968): integrin beta-1 isoform X1 [K05719]
* PTK2 (100933019): focal adhesion kinase 1 isoform X6 [K05725; EC 2.7.10.2]
* BCAR1 (116420956): breast cancer anti-estrogen resistance protein 1 [K05726]
* CSK (100924855): tyrosine-protein kinase CSK [K05728; EC 2.7.10.4]
* VAV3 (100919264): guanine nucleotide exchange factor VAV3 [K05730]
* VAV2 (100926184): guanine nucleotide exchange factor VAV2 isoform X1 [K05730]
* VAV1 (100933888): proto-oncogene vav isoform X1 [K05730]
* 100926699: serine/threonine-protein kinase PAK 3 isoform X1 [K05733; EC 2.7.11.1]
* PAK4 (100919323): LOW QUALITY PROTEIN: serine/threonine-protein kinase PAK 4 [K05734; EC 2.7.11.1]
* PAK6 (100924604): serine/threonine-protein kinase PAK 6 [K05735; EC 2.7.11.1]
* PAK5 (100932749): serine/threonine-protein kinase PAK 5 [K05736; EC 2.7.11.1]
* GIT1 (100920391): ARF GTPase-activating protein GIT1 [K05737]
* ARPC5L (100921388): actin-related protein 2/3 complex subunit 5-like protein [K05754]
* ARPC5 (100922309): actin-related protein 2/3 complex subunit 5 [K05754]
* ARPC4 (116421787): actin-related protein 2/3 complex subunit 4 [K05755]
* ARPC3 (100921837): actin-related protein 2/3 complex subunit 3 [K05756]
* ARPC1A (100922101): actin-related protein 2/3 complex subunit 1A isoform X1 [K05757]
* ARPC1B (100924548): actin-related protein 2/3 complex subunit 1B [K05757]
* ARPC2 (100921689): actin-related protein 2/3 complex subunit 2 isoform X2 [K05758]
* PXN (100917237): paxillin [K05760]
* RDX (100924383): radixin isoform X1 [K05762]
* MSN (100920767): moesin [K05763]
* LYN (100929196): tyrosine-protein kinase Lyn isoform X1 [K05854; EC 2.7.10.2]
* LCK (100922118): tyrosine-protein kinase Lck [K05856; EC 2.7.10.2]
* PLCG2 (100919206): 1-phosphatidylinositol 4,5-bisphosphate phosphodiesterase gamma-2 isoform X2 [K05859; EC 3.1.4.11]
* PRKCI (100925605): protein kinase C iota type [K06069; EC 2.7.11.13]
* NECTIN1 (100914634): nectin-1 isoform X1 [K06081]
* LMO7 (100929318): LIM domain only protein 7 isoform X1 [K06084]
* SSX2IP (100933315): afadin- and alpha-actinin-binding protein isoform X1 [K06085]
* 105750865: afadin- and alpha-actinin-binding protein B isoform X1 [K06085]
* SORBS1 (100914931): sorbin and SH3 domain-containing protein 1 isoform X1 [K06086]
* F11R (100920907): junctional adhesion molecule A [K06089]
* PARD6A (100913302): partitioning defective 6 homolog alpha isoform X1 [K06093]
* PARD6B (100917902): partitioning defective 6 homolog beta [K06093]
* PARD6G (100927657): partitioning defective 6 homolog gamma isoform X1 [K06093]
* 116423715: LOW QUALITY PROTEIN: partitioning defective 6 homolog gamma-like [K06093]
* MPDZ (100933466): multiple PDZ domain protein isoform X14 [K06095]
* TJP2 (100925154): tight junction protein ZO-2 isoform X1 [K06098]
* CASK (100933987): peripheral plasma membrane protein CASK isoform X1 [K06103; EC 2.7.11.1]
* SPTAN1 (100929279): spectrin alpha chain, non-erythrocytic 1 isoform X7 [K06114]
* SPTBN5 (100914862): spectrin beta chain, non-erythrocytic 5 [K06115]
* SPTBN1 (100916606): spectrin beta chain, non-erythrocytic 1 isoform X2 [K06115]
* SPTBN4 (100930613): spectrin beta chain, non-erythrocytic 4 [K06115]
* PDPK1 (100917568): 3-phosphoinositide-dependent protein kinase 1 isoform X1 [K06276; EC 2.7.11.1]
* CD2 (100932375): T-cell surface antigen CD2 isoform X2 [K06449]
* ITGAM (100921679): integrin alpha-M isoform X1 [K06461]
* ITGAX (100922451): integrin alpha-X [K06462]
* ITGB2 (100925715): integrin beta-2 [K06464]
* CD28 (100921336): T-cell-specific surface glycoprotein CD28 [K06470]
* ITGA4 (100923854): integrin alpha-4 isoform X1 [K06483]
* ITGA5 (100923187): integrin alpha-5 [K06484]
* ICAM1 (100933797): intercellular adhesion molecule 1 [K06490]
* NCAM1 (100916101): neural cell adhesion molecule 1 isoform X1 [K06491]
* NCAM2 (116422336): neural cell adhesion molecule 2 [K06491]
* ITGB3 (100920734): integrin beta-3 [K06493]
* 100917332: SLAM family member 5 [K06511]
* 100917591: uncharacterized protein LOC100917591 [K06511]
* CD96 (100930690): T-cell surface protein tactile [K06517]
* ICAM2 (100935139): intercellular adhesion molecule 2 [K06523]
* 100917500: nectin-2 [K06531]
* NECTIN2 (100918796): nectin-2 [K06531]
* L1CAM (100921023): neural cell adhesion molecule L1 isoform X1 [K06550]
* CD209 (100927143): CD209 antigen [K06563]
* CD226 (100919045): CD226 antigen [K06567]
* CD244 (105750352): natural killer cell receptor 2B4 [K06582]
* NECTIN3 (100930424): nectin-3 [K06592]
* NECTIN4 (100921171): nectin-4 isoform X1 [K06593]
* ABL1 (100930047): tyrosine-protein kinase ABL1 isoform X2 [K06619; EC 2.7.10.2]
* NRP1 (100913538): neuropilin-1 isoform X2 [K06724]
* 100934615: SLAM family member 9 [K06733]
* 105750353: SLAM family member 7 isoform X1 [K06733]
* JAM2 (100916278): junctional adhesion molecule B [K06735]
* CDH2 (100930057): cadherin-2 [K06736]
* ROBO1 (100925867): roundabout homolog 1 isoform X1 [K06753]
* ROBO2 (100916378): roundabout homolog 2 isoform X1 [K06754]
* ROBO3 (100920803): roundabout homolog 3 [K06755]
* NRCAM (100929342): neuronal cell adhesion molecule isoform X1 [K06756]
* NFASC (100914572): neurofascin isoform X1 [K06757]
* CNTN1 (100927706): contactin-1 isoform X1 [K06759]
* CNTN2 (100930880): contactin-2 [K06760]
* DCC (116420529): netrin receptor DCC [K06765]
* MPZ (100917864): LOW QUALITY PROTEIN: myelin protein P0 [K06770]
* MAG (100924560): myelin-associated glycoprotein [K06771]
* PTPRD (100931645): receptor-type tyrosine-protein phosphatase delta isoform X1 [K06777; EC 3.1.3.48]
* PTPRS (100924457): LOW QUALITY PROTEIN: receptor-type tyrosine-protein phosphatase S [K06778; EC 3.1.3.48]
* CADM3 (100921525): cell adhesion molecule 3 [K06780]
* CADM1 (100932180): cell adhesion molecule 1 isoform X1 [K06781]
* CADM2 (100927596): cell adhesion molecule 2 [K06782]
* CADM4 (100918725): cell adhesion molecule 4 [K06783]
* ROBO4 (100921064): roundabout, axon guidance receptor 4 [K06784]
* JAM3 (100934598): junctional adhesion molecule C isoform X1 [K06785]
* ESAM (100932092): endothelial cell-selective adhesion molecule isoform X1 [K06787]
* CXADR (100926565): coxsackievirus and adenovirus receptor [K06788]
* CLMP (100932435): adipocyte-specific adhesion molecule [K06789]
* NRP2 (100920030): neuropilin-2 isoform X1 [K06819]
* PLXNA4 (100915103): plexin-A4 isoform X1 [K06820]
* PLXNA2 (100921693): plexin-A2 [K06820]
* PLXNA3 (100925646): plexin-A3 [K06820]
* PLXNA1 (100925677): plexin-A1 [K06820]
* SLIT1 (100931784): slit homolog 1 protein isoform X1 [K06838]
* SLIT2 (100933171): slit homolog 2 protein isoform X1 [K06839]
* NTN1 (100931500): netrin-1 isoform X1 [K06843]
* SLIT3 (100921122): slit homolog 3 protein isoform X1 [K06850]
* FOXO1 (100928882): forkhead box protein O1 [K07201]
* 100915682: LOW QUALITY PROTEIN: tyrosine-protein phosphatase non-receptor type 11 [K07293; EC 3.1.3.48]
* PTPN11 (100930062): tyrosine-protein phosphatase non-receptor type 11 isoform X1 [K07293; EC 3.1.3.48]
* LCP2 (100921649): lymphocyte cytosolic protein 2 [K07361]
* NCK1 (100925251): cytoplasmic protein NCK1 isoform X1 [K07365]
* 100914278: LOW QUALITY PROTEIN: tubulin alpha chain [K07374]
* 100920490: tubulin alpha-1A chain [K07374]
* 100920562: tubulin alpha-8 chain [K07374]
* 100923223: tubulin alpha-1C chain-like [K07374]
* TUBA1C (100923972): tubulin alpha-1C chain [K07374]
* TUBA8 (100927621): tubulin alpha-8 chain isoform X1 [K07374]
* 100932522: tubulin alpha-1D chain isoform X2 [K07374]
* 100932786: tubulin alpha-4A chain [K07374]
* 105750812: LOW QUALITY PROTEIN: tubulin alpha-1A chain [K07374]
* 116420883: tubulin alpha-3 chain [K07374]
* 100913653: tubulin beta-2B chain [K07375]
* TUBB (100918219): tubulin beta chain isoform X2 [K07375]
* TUBB4B (100920771): tubulin beta-4B chain [K07375]
* TUBB4A (100929714): tubulin beta-4A chain [K07375]
* TUBB1 (100930400): tubulin beta-1 chain isoform X1 [K07375]
* TUBB6 (100932679): tubulin beta-6 chain [K07375]
* TUBB3 (100932736): tubulin beta-3 chain [K07375]
* 100934059: tubulin beta-2A chain [K07375]
* NLGN2 (100927089): neuroligin-2 isoform X1 [K07378]
* NLGN4X (100928708): neuroligin-4, X-linked isoform X1 [K07378]
* NLGN1 (100928807): neuroligin-1 isoform X1 [K07378]
* NLGN3 (105751090): neuroligin-3 [K07378]
* CNTNAP1 (100917435): contactin-associated protein 1 [K07379]
* CNTNAP2 (100927438): contactin-associated protein-like 2 [K07380]
* UNC5A (100919032): netrin receptor UNC5A isoform X1 [K07521]
* UNC5C (100919620): netrin receptor UNC5C isoform X2 [K07521]
* UNC5B (100932553): netrin receptor UNC5B isoform X1 [K07521]
* UNC5D (100934659): netrin receptor UNC5D [K07521]
* LRRC4C (100925729): leucine-rich repeat-containing protein 4C [K07523]
* SRGAP2 (100917177): SLIT-ROBO Rho GTPase-activating protein 2 isoform X1 [K07526]
* SRGAP3 (100922885): SLIT-ROBO Rho GTPase-activating protein 3 isoform X1 [K07526]
* SRGAP1 (100933503): SLIT-ROBO Rho GTPase-activating protein 1 isoform X1 [K07526]
* RAP1B (100920135): ras-related protein Rap-1b [K07836]
* ARF6 (100933960): ADP-ribosylation factor 6 [K07941]
* SH2D1B (100925702): SH2 domain-containing protein 1B [K07989]
* SH2D1A (100928496): SH2 domain-containing protein 1A isoform X1 [K07990]
* EZR (100921438): ezrin [K08007]
* RAPGEF2 (100923893): rap guanine nucleotide exchange factor 2 isoform X3 [K08018]
* RAPGEF6 (100931445): rap guanine nucleotide exchange factor 6 isoform X1 [K08020]
* PTPRZ1 (100922748): receptor-type tyrosine-protein phosphatase zeta isoform X1 [K08114; EC 3.1.3.48]
* TRIO (100928424): triple functional domain protein isoform X1 [K08810; EC 2.7.11.1]
* ANK2 (100913708): ankyrin-2 isoform X1 [K09255]
* ANK3 (100926166): ankyrin-3 isoform X1 [K09259]
* MYH10 (100918032): myosin-10 isoform X1 [K10352]
* MYH11 (100929982): myosin-11 isoform X2 [K10352]
* MYH9 (100933421): myosin-9 [K10352]
* DYNLL2 (100919070): dynein light chain 2, cytoplasmic [K10418]
* 100926477: dynein light chain 1, cytoplasmic [K10418]
* DYNLL1 (116420845): dynein light chain 1, cytoplasmic [K10418]
* MAP2 (100932954): microtubule-associated protein 2 isoform X1 [K10430]
* MYL6B (100918747): myosin light chain 6B [K12751]
* MYL6 (100923799): myosin light polypeptide 6 isoform X1 [K12751]
* MYL9 (100917897): myosin regulatory light polypeptide 9 [K12755]
* 100919651: myosin regulatory light polypeptide 9 isoform X2 [K12757]
* 100920097: myosin regulatory light chain 12B [K12757]
* CD2AP (100922138): CD2-associated protein isoform X6 [K13738]
* DOK1 (100923716): docking protein 1 [K14752]
* RIMS1 (100918553): regulating synaptic membrane exocytosis protein 1 isoform X1 [K15291]
* ERC1 (100923008): ELKS/Rab6-interacting/CAST family member 1 isoform X1 [K16072]
* LRFN5 (100914340): leucine-rich repeat and fibronectin type-III domain-containing protein 5 [K16358]
* CRTAM (100934251): cytotoxic and regulatory T-cell molecule [K16361]
* GLDN (100930134): gliomedin [K16364]
* IQGAP1 (100933251): ras GTPase-activating-like protein IQGAP1 [K16848]
* ACTR2 (100928345): actin-related protein 2 isoform X1 [K17260]
* MBP (100925319): myelin basic protein isoform X1 [K17269]
* PRKCQ (100919789): protein kinase C theta type [K18052; EC 2.7.11.13]
* NPHS2 (100920832): podocin [K18268]
* ACTR3B (100920835): actin-related protein 3B isoform X1 [K18584]
* ACTR3 (100928704): actin-related protein 3 [K18584]
* PMP22 (100933925): peripheral myelin protein 22 [K19289]
* PRKCB (100924022): protein kinase C beta type isoform X1 [K19662; EC 2.7.11.13]
* PRKCG (100935225): protein kinase C gamma type [K19663; EC 2.7.11.13]
* NCK2 (100931923): cytoplasmic protein NCK2 [K19862]
* MTSS2 (100913736): protein MTSS 2 isoform X1 [K20128]
* MTSS1 (100917916): protein MTSS 1 isoform X1 [K20128]
* DOK2 (100934396): docking protein 2 [K20234]
* GRIP1 (100917356): glutamate receptor-interacting protein 1 isoform X1 [K20251]
* GRIP2 (100918449): glutamate receptor-interacting protein 2 [K20251]
* CASKIN2 (100919952): caskin-2 isoform X1 [K21952]
* CASKIN1 (100926463): caskin-1 isoform X1 [K21952]
* WASL (100926155): neural Wiskott-Aldrich syndrome protein [K23612]
* SPTBN2 (100926336): spectrin beta chain, non-erythrocytic 2 [K23932]
* EPB41L1 (100917375): band 4.1-like protein 1/2/3 [K23961]
* EPB41L3 (100923486): band 4.1-like protein 1/2/3 [K23961]
* EPB41L2 (100925796): band 4.1-like protein 1/2/3 [K23961]
* MPP3 (100935234): MAGUK p55 subfamily member 3 [K24049]
* NPHS1 (100927411): nephrin [K24496]
* 100921305: myelin P2 protein [K24977]
* SLITRK1 (100922986): SLIT and NTRK-like protein 1 [K25832]
* SLITRK2 (100924958): SLIT and NTRK-like protein 2 [K25833]
* SLITRK3 (100931842): SLIT and NTRK-like protein 3 [K25834]
* SLITRK4 (100924434): SLIT and NTRK-like protein 4 isoform X1 [K25835]
* SLITRK5 (100922464): SLIT and NTRK-like protein 5 isoform X1 [K25836]
* SLITRK6 (100920802): SLIT and NTRK-like protein 6 [K25837]
* KIRREL3 (100926034): Kirrel/Neph family protein [K25874]
* KIRREL1 (100928459): Kirrel/Neph family protein [K25874]
* 100929220: Kirrel/Neph family protein [K25874]
* PPFIA1 (100918930): liprin-alpha-1 isoform X1 [K26226]
* PPFIA3 (100926915): liprin-alpha-3 [K26226]
* PPFIA4 (100927601): liprin-alpha-4 isoform X1 [K26226]
* PPFIA2 (100927697): liprin-alpha-2 isoform X3 [K26226]
* JAML (100925862): junctional adhesion molecule-like [K28137]
* PALS2 (100926937): MAGUK p55 subfamily member 6 [K28619]
* LRRTM4 (100930932): leucine-rich repeat transmembrane neuronal protein 4 [K28622]
